Lipoic acid metabolism - Methylococcus mesophilus
KEGG pathway mmeo00785
Organism: Methylococcus mesophilus (Prokaryotes > Bacteria > other Gammaproteobacteria > Methylococcus)
Projected from a reference pathway through KEGG orthologs, so not all of it need apply to this organism.
Class: Metabolism > Metabolism of cofactors and vitamins

Pyruvate oxidation, pyruvate => acetyl-CoA (module M00307, complete in this genome)
Step 1: Pyruvate + Thiamin diphosphate => 2-(alpha-Hydroxyethyl)thiamine diphosphate. Pyruvate + Thiamin diphosphate <=> 2-(alpha-Hydroxyethyl)thiamine diphosphate + CO2 (R00014, EC 1.2.4.1). Catalysed by pyruvate dehydrogenase E1 component: aceE (OOT43_13550).
Step 2: 2-(alpha-Hydroxyethyl)thiamine diphosphate + Enzyme N6-(lipoyl)lysine <=> [Dihydrolipoyllysine-residue acetyltransferase] S-acetyldihydrolipoyllysine + Thiamin diphosphate (R03270, EC 1.2.4.1). Catalysed by pyruvate dehydrogenase E1 component: aceE.
Step 3: [Dihydrolipoyllysine-residue acetyltransferase] S-acetyldihydrolipoyllysine => Acetyl-CoA + Enzyme N6-(dihydrolipoyl)lysine. Acetyl-CoA + Enzyme N6-(dihydrolipoyl)lysine <=> CoA + [Dihydrolipoyllysine-residue acetyltransferase] S-acetyldihydrolipoyllysine (R02569, EC 2.3.1.12). Catalysed by pyruvate dehydrogenase E2 component (dihydrolipoyllysine-residue acetyltransferase): aceF (OOT43_13555).
- Alternative to steps 1-3: Pyruvate => Acetyl-CoA. Pyruvate + CoA + NAD+ <=> Acetyl-CoA + CO2 + NADH + H+ (R00209, EC 1.2.1.104). Catalysed by pyruvate dehydrogenase E1 component: aceE; dihydrolipoyl dehydrogenase: lpdA (OOT43_13560); pyruvate dehydrogenase E2 component (dihydrolipoyllysine-residue acetyltransferase): aceF. Alternatively: 2 Reduced ferredoxin + Acetyl-CoA + CO2 + 2 H+ <=> 2 Oxidized ferredoxin + Pyruvate + CoA (R01196, EC 1.2.7.1). Catalysed by pyruvate-ferredoxin/flavodoxin oxidoreductase: nifJ (OOT43_07000). Alternatively: Pyruvate + CoA + Oxidized flavodoxin <=> Acetyl-CoA + CO2 + Reduced flavodoxin (R10866, EC 1.2.8.1). Catalysed by pyruvate-ferredoxin/flavodoxin oxidoreductase: nifJ.
Step 4: Enzyme N6-(dihydrolipoyl)lysine <=> Enzyme N6-(lipoyl)lysine. Enzyme N6-(dihydrolipoyl)lysine + NAD+ <=> Enzyme N6-(lipoyl)lysine + NADH + H+ (R07618, EC 1.8.1.4). Catalysed by dihydrolipoyl dehydrogenase: lpdA.

Lipoic acid biosynthesis, plants and bacteria, octanoyl-ACP => dihydrolipoyl-E2/H (module M00881, complete in this genome)
Step 1: Octanoyl-[acp] => [Lipoyl-carrier protein E2]-N6-octanoyl-L-lysine. Octanoyl-[acp] + Lipoyl-carrier protein E2 <=> [Lipoyl-carrier protein E2]-N6-octanoyl-L-lysine + Acyl-carrier protein (R12427, EC 2.3.1.181). Catalysed by lipoyl(octanoyl) transferase: lipB (OOT43_12235).
Step 2: [Lipoyl-carrier protein E2]-N6-octanoyl-L-lysine => Enzyme N6-(dihydrolipoyl)lysine. [Lipoyl-carrier protein E2]-N6-octanoyl-L-lysine + [Fe-S] cluster scaffold protein carrying a [4Fe-4S]2+ cluster + 2 S-Adenosyl-L-methionine + 2 Reduced [2Fe-2S] ferredoxin + 8 H+ <=> Enzyme N6-(dihydrolipoyl)lysine + [Fe-S] cluster scaffold protein + 2 Hydrogen sulfide + 4 Fe2+ + 2 L-Methionine + 2 5'-Deoxyadenosine + 2 Oxidized [2Fe-2S] ferredoxin (R12423, EC 2.8.1.8). Catalysed by lipoyl synthase: lipA (OOT43_12230).
Step 3: From the substrate of step 1: Octanoyl-[acp] => [Glycine cleavage system H]-N6-octanoyl-L-lysine. Octanoyl-[acp] + Glycine cleavage system H <=> [Glycine cleavage system H]-N6-octanoyl-L-lysine + Acyl-carrier protein (R12428, EC 2.3.1.181). Catalysed by lipoyl(octanoyl) transferase: lipB.
Step 4: [Glycine cleavage system H]-N6-octanoyl-L-lysine => Dihydrolipoylprotein. [Glycine cleavage system H]-N6-octanoyl-L-lysine + [Fe-S] cluster scaffold protein carrying a [4Fe-4S]2+ cluster + 2 S-Adenosyl-L-methionine + 2 Reduced [2Fe-2S] ferredoxin + 8 H+ <=> Dihydrolipoylprotein + [Fe-S] cluster scaffold protein + 2 Hydrogen sulfide + 4 Fe2+ + 2 L-Methionine + 2 5'-Deoxyadenosine + 2 Oxidized [2Fe-2S] ferredoxin (R12424, EC 2.8.1.8). Catalysed by lipoyl synthase: lipA.

Glycine cleavage system (module M00621, partly present)
Step 1: Glycine + Lipoylprotein <=> [Protein]-S8-aminomethyldihydrolipoyllysine + CO2 (R03425, EC 1.4.4.2). Catalysed by glycine cleavage system P protein (glycine dehydrogenase) subunit 1: gcvPA (OOT43_14575).
Step 2: [Protein]-S8-aminomethyldihydrolipoyllysine + Tetrahydrofolate <=> Dihydrolipoylprotein + 5,10-Methylenetetrahydrofolate + Ammonia (R04125, EC 2.1.2.10). Catalysed by glycine cleavage system T protein (aminomethyltransferase): gcvT (OOT43_14580).
Step 3: Dihydrolipoylprotein <=> Lipoylprotein. Dihydrolipoylprotein + NAD+ <=> Lipoylprotein + NADH + H+ (R03815, EC 1.8.1.4). Catalysed by dihydrolipoyl dehydrogenase: lpdA.
Step 4: From the substrate of step 2: Glycine + Tetrahydrofolate => Ammonia + 5,10-Methylenetetrahydrofolate. Glycine + Tetrahydrofolate + NAD+ <=> 5,10-Methylenetetrahydrofolate + Ammonia + CO2 + NADH + H+ (R01221, EC 1.4.1.27). Catalysed by glycine cleavage system P protein (glycine dehydrogenase) subunit 1: gcvPA; dihydrolipoyl dehydrogenase: lpdA; glycine cleavage system T protein (aminomethyltransferase): gcvT; glycine cleavage system H protein: gcvH (OOT43_12545).

Further reactions
- 2-Oxoglutarate + Thiamin diphosphate => 3-Carboxy-1-hydroxypropyl-ThPP. 2-Oxoglutarate + Thiamin diphosphate <=> 3-Carboxy-1-hydroxypropyl-ThPP + CO2 (R00621, EC 1.2.4.2). Catalysed by 2-oxoglutarate dehydrogenase E1 component: OOT43_05380.
- 3-Carboxy-1-hydroxypropyl-ThPP + Enzyme N6-(lipoyl)lysine <=> [Dihydrolipoyllysine-residue succinyltransferase] S-succinyldihydrolipoyllysine + Thiamin diphosphate (R03316, EC 1.2.4.2). Catalysed by 2-oxoglutarate dehydrogenase E1 component: OOT43_05380.
- [Dihydrolipoyllysine-residue succinyltransferase] S-glutaryldihydrolipoyllysine => Enzyme N6-(dihydrolipoyl)lysine + Glutaryl-CoA. Glutaryl-CoA + Enzyme N6-(dihydrolipoyl)lysine <=> CoA + [Dihydrolipoyllysine-residue succinyltransferase] S-glutaryldihydrolipoyllysine (R02571, EC 2.3.1.61). Catalysed by 2-oxoglutarate dehydrogenase E2 component (dihydrolipoamide succinyltransferase): odhB (OOT43_05385).
- [Dihydrolipoyllysine-residue succinyltransferase] S-succinyldihydrolipoyllysine => Succinyl-CoA + Enzyme N6-(dihydrolipoyl)lysine. Succinyl-CoA + Enzyme N6-(dihydrolipoyl)lysine <=> CoA + [Dihydrolipoyllysine-residue succinyltransferase] S-succinyldihydrolipoyllysine (R02570, EC 2.3.1.61). Catalysed by 2-oxoglutarate dehydrogenase E2 component (dihydrolipoamide succinyltransferase): odhB.

Modules complete in this genome
- Pyruvate oxidation, pyruvate => acetyl-CoA (M00307)
- Lipoic acid biosynthesis, plants and bacteria, octanoyl-ACP => dihydrolipoyl-E2/H (M00881)
